Pathway: Carbon fixation pathways in prokaryotes - Flavivirga abyssicola
KEGG pathway fay00720
Organism: Flavivirga abyssicola (Prokaryotes > Bacteria > Bacteroidota > Flavivirga)
Genes are placed on KEGG's reference pathway by orthology. The organism may not use every step.
Class: Metabolism > Energy metabolism

[Phosphate acetyltransferase-acetate kinase pathway, acetyl-CoA => acetate (module M00579, complete in this genome)]
1) Acetyl-CoA <=> Acetyl phosphate. Acetyl-CoA + Orthophosphate <=> CoA + Acetyl phosphate (R00230, EC 2.3.1.8). Catalysed by phosphate acetyltransferase: pta (Q4Q34_10230).
2) Acetyl phosphate <=> Acetate. ATP + Acetate <=> ADP + Acetyl phosphate (R00315, EC 2.7.2.1). Catalysed by acetate kinase: Q4Q34_10225.

[Reductive citrate cycle (Arnon-Buchanan cycle) (module M00173, partly present)]
1) Acetyl-CoA => Pyruvate. Reaction R01196 or R10866. No gene is listed for this step.
2) Pyruvate => Phosphoenolpyruvate. ATP + Pyruvate + Orthophosphate <=> AMP + Phosphoenolpyruvate + Diphosphate (R00206, EC 2.7.9.1). Catalysed by pyruvate, orthophosphate dikinase: ppdK (Q4Q34_13090).
3) Phosphoenolpyruvate => Oxaloacetate. Orthophosphate + Oxaloacetate <=> H2O + Phosphoenolpyruvate + CO2 (R00345, EC 4.1.1.31). Catalysed by phosphoenolpyruvate carboxylase: Q4Q34_08955.
- Alternative to steps 2-3: Pyruvate => Oxaloacetate. ATP + Pyruvate + HCO3- <=> ADP + Orthophosphate + Oxaloacetate (R00344, EC 6.4.1.1). Catalysed by pyruvate carboxylase: Q4Q34_10965; pyruvate carboxylase subunit A: Q4Q34_14815.
4) Oxaloacetate => (S)-Malate. (S)-Malate + NAD+ <=> Oxaloacetate + NADH + H+ (R00342, EC 1.1.1.37). Catalysed by malate dehydrogenase: mdh (Q4Q34_11765).
5) (S)-Malate <=> Fumarate. (S)-Malate <=> Fumarate + H2O (R01082, EC 4.2.1.2). Catalysed by fumarate hydratase, class II: fumC (Q4Q34_17755).
6) Fumarate <=> Succinate. Quinone + Succinate <=> Hydroquinone + Fumarate (R02164, EC 1.3.5.1). Catalysed by succinate dehydrogenase flavoprotein subunit: Q4Q34_05600; succinate dehydrogenase iron-sulfur subunit: Q4Q34_05590; succinate dehydrogenase cytochrome b subunit: Q4Q34_05605.
7) Succinate => Succinyl-CoA. ATP + Succinate + CoA <=> ADP + Orthophosphate + Succinyl-CoA (R00405, EC 6.2.1.5). Catalysed by succinyl-CoA synthetase alpha subunit: sucD (Q4Q34_17175); succinyl-CoA synthetase beta subunit: sucC (Q4Q34_14050).
8) Succinyl-CoA => 2-Oxoglutarate. Reaction R01197. No gene is listed for this step.
9) 2-Oxoglutarate => Isocitrate. Isocitrate + NADP+ <=> 2-Oxoglutarate + CO2 + NADPH + H+ (R00267, EC 1.1.1.42). Catalysed by isocitrate dehydrogenase: Q4Q34_00075.
10) Isocitrate => cis-Aconitate. Isocitrate <=> cis-Aconitate + H2O (R01900, EC 4.2.1.3). Catalysed by aconitate hydratase: Q4Q34_00570.
11) cis-Aconitate => Citrate. Citrate <=> cis-Aconitate + H2O (R01325, EC 4.2.1.3). Catalysed by aconitate hydratase: Q4Q34_00570.
12) Citrate => (3S)-Citryl-CoA. Reaction R01322. No gene is listed for this step.
13) (3S)-Citryl-CoA => Oxaloacetate + Acetyl-CoA. Reaction R00354. No gene is listed for this step.

[Further reactions]
- Acetyl-CoA => Malonyl-CoA. ATP + Acetyl-CoA + HCO3- <=> ADP + Orthophosphate + Malonyl-CoA (R00742, EC 6.4.1.2). Catalysed by acetyl-CoA carboxylase, biotin carboxylase subunit: accC (Q4Q34_07870); acetyl-CoA carboxylase carboxyl transferase subunit alpha: Q4Q34_00170; acetyl-CoA carboxylase carboxyl transferase subunit beta: accD (Q4Q34_02890); acetyl-CoA carboxylase biotin carboxyl carrier protein: accB (Q4Q34_07865).
- (S)-Methylmalonyl-CoA => (R)-Methylmalonyl-CoA. (R)-Methylmalonyl-CoA <=> (S)-Methylmalonyl-CoA (R02765, EC 5.1.99.1). Catalysed by methylmalonyl-CoA/ethylmalonyl-CoA epimerase: mce (Q4Q34_07670).
- (R)-Methylmalonyl-CoA <=> Succinyl-CoA (R00833, EC 5.4.99.2). Catalysed by methylmalonyl-CoA mutase: Q4Q34_02235, scpA (Q4Q34_02245).
- Acetoacetyl-CoA => Acetyl-CoA. 2 Acetyl-CoA <=> CoA + Acetoacetyl-CoA (R00238, EC 2.3.1.9). Catalysed by acetyl-CoA C-acetyltransferase: Q4Q34_15145.
- 10-Formyltetrahydrofolate => 5,10-Methenyltetrahydrofolate. 5,10-Methenyltetrahydrofolate + H2O <=> 10-Formyltetrahydrofolate + H+ (R01655, EC 3.5.4.9). Catalysed by methylenetetrahydrofolate dehydrogenase (NADP+) / methenyltetrahydrofolate cyclohydrolase: Q4Q34_11680.
- 5,10-Methenyltetrahydrofolate => 5,10-Methylenetetrahydrofolate. 5,10-Methylenetetrahydrofolate + NADP+ <=> 5,10-Methenyltetrahydrofolate + NADPH (R01220, EC 1.5.1.5). Catalysed by methylenetetrahydrofolate dehydrogenase (NADP+) / methenyltetrahydrofolate cyclohydrolase: Q4Q34_11680.
- 5,10-Methylenetetrahydrofolate => 5-Methyltetrahydrofolate. 5-Methyltetrahydrofolate + NAD+ <=> 5,10-Methylenetetrahydrofolate + NADH + H+ (R07168, EC 1.5.1.54). Catalysed by methylenetetrahydrofolate reductase (NADH): metF (Q4Q34_10210).
- Acetate => Acetyl-CoA. ATP + Acetate + CoA <=> AMP + Diphosphate + Acetyl-CoA (R00235, EC 6.2.1.1). Catalysed by acetyl-CoA synthetase: acs (Q4Q34_14700).

[Modules complete in this genome]
- Phosphate acetyltransferase-acetate kinase pathway, acetyl-CoA => acetate (M00579)
